L-histidine degradation into L-glutamate in Pantoea deleyi

Class: Amino-acid degradation. Proteins placed by automatic annotation (unreviewed entries).

Sub-pathway: N-formimidoyl-L-glutamate from L-histidine
Step 1 of 3: histidine ammonia-lyase (EC 4.3.1.3). Genes: hutH (FJW01_13030, A0A506Q3Q5), hutH (FJW01_13080, A0A506Q639)
  L-histidine = trans-urocanate + NH4(+) [RHEA:21232]
Step 2 of 3: urocanate hydratase (EC 4.2.1.49). Genes: hutU (FJW01_13025, A0A506Q3F0)
  4-imidazolone-5-propanoate = trans-urocanate + H2O [RHEA:13101]
Step 3 of 3: imidazolonepropionase (EC 3.5.2.7). Genes: hutI (FJW01_13050, A0A506Q3X5)
  4-imidazolone-5-propanoate + H2O = N-formimidoyl-L-glutamate [RHEA:23660]
